CMP-KDO biosynthesis II (from D-arabinose 5-phosphate)

Organism: Theobroma cacao
Source: Plant Reactome R-TCA-1119532; GO: purine deoxyribonucleotide biosynthetic process (GO:0009153)

Inferred computationally, by protein orthology, from the curated rice pathway; names of forms and residue numbers follow that pathway's proteins.

Parent pathway: Carbohydrate metabolism

Steps (the source gives no order):

Step 1: 2-dehydro-3-deoxyphosphooctonate aldolase
Equation: D-arabinose 5-phosphate + H2O + PEP → 3-deoxy-D-manno-octulosonate 8-P + Pi
Location: cytosol
Catalyst: TCM_026967, 3-deoxy-8-phosphooctulonate synthase activity (EC 2.5.1.55)
Where:
  D-arabinose 5-phosphate = aldehydo-D-arabinose 5-phosphate
  PEP = phosphonatoenolpyruvate
  3-deoxy-D-manno-octulosonate 8-P = 8-phospho-3-deoxy-D-manno-oct-2-ulosonic acid

Step 2: 3-deoxy-manno-octulosonate cytidylyltransferase
Equation: 3-deoxy-D-manno-octulosonate + CTP → CMP-3-deoxy-D-manno-octulosonate + PPi
Location: cytosol
Catalyst: TCM_031454, 3-deoxy-manno-octulosonate cytidylyltransferase activity (EC 2.7.7.38)
Where:
  3-deoxy-D-manno-octulosonate = keto-3-deoxy-D-manno-octulosonic acid
  CMP-3-deoxy-D-manno-octulosonate = CMP-3-deoxy-alpha-D-manno-octulosonic acid

Genes (2): TCM_026967, TCM_031454